L-proline biosynthesis in Pontibacter actiniarum

Class: Amino-acid biosynthesis. Proteins placed by automatic annotation (unreviewed entries).

Sub-pathway: L-glutamate 5-semialdehyde from L-glutamate
Step 1 of 2: glutamate 5-kinase (EC 2.7.2.11). Genes: proB (CA264_07725, A0A1X9YR24)
  L-glutamate + ATP = L-glutamyl 5-phosphate + ADP [RHEA:14877]
Step 2 of 2: glutamate-5-semialdehyde dehydrogenase (EC 1.2.1.41). Genes: proA (CA264_07720, A0A1X9YR26)
  L-glutamate 5-semialdehyde + phosphate + NADP(+) = L-glutamyl 5-phosphate + NADPH + H(+) [RHEA:19541]

Sub-pathway: L-proline from L-glutamate 5-semialdehyde
Step 1 of 1: pyrroline-5-carboxylate reductase (EC 1.5.1.2). Genes: proC (CA264_07730, A0A1X9YR44)
  L-proline + NADP(+) = (S)-1-pyrroline-5-carboxylate + NADPH + 2 H(+) [RHEA:14109]
  L-proline + NAD(+) = (S)-1-pyrroline-5-carboxylate + NADH + 2 H(+) [RHEA:14105]

Not placed at a step:
Other members. Genes: CA264_15645 (A0A1X9YUZ9)
